# Lipopolysaccharide biosynthesis - Ephemeroptericola cinctiostellae
KEGG pathway hyf00540
Organism: Ephemeroptericola cinctiostellae (Prokaryotes > Bacteria > Betaproteobacteria > Ephemeroptericola)
Projected from a reference pathway through KEGG orthologs, so not all of it need apply to this organism.
Class: Metabolism > Glycan biosynthesis and metabolism

Lipopolysaccharide (LPS) is the major component of the outer membrane of Gram-negative bacteria consisting of three domains: a hydrophobic anchor called lipid A, a non-repeating core oligosaccharide (OS) and a repetitive glycan polymer called O-antigen or O-polysaccharide (O-PS). The enzymes for the biosynthesis of lipid A are well conserved among Gram-negative bacterial species. The core OS connecting lipid A with O-antigen is divided into inner and outer parts. Five core types, K-12 and R1-R4, are identified in Escherichia coli, with the common inner part composed of Kdo (ketodeoxyoctulosonic acid) and Hep (heptose) residues and the outer part made of various sugar residues. O-antigen is the most variable part used for serotyping of pathogenic Escherichia coli, where about 170 types are known. All three domains are involved in toxicity, pathogenicity, antimicrobial resistance and other activities.

KDO2-lipid A biosynthesis, Raetz pathway, LpxL-LpxM type (module M00060, partly present)
1) UDP-N-acetyl-alpha-D-glucosamine => UDP-3-O-(3-hydroxytetradecanoyl)-N-acetylglucosamine. (3R)-3-Hydroxytetradecanoyl-[acyl-carrier protein] + UDP-N-acetyl-alpha-D-glucosamine <=> Acyl-carrier protein + UDP-3-O-(3-hydroxytetradecanoyl)-N-acetylglucosamine (R04567, EC 2.3.1.129). Catalysed by UDP-N-acetylglucosamine acyltransferase: lpxA (DTO96_102013).
2) UDP-3-O-(3-hydroxytetradecanoyl)-N-acetylglucosamine => UDP-3-O-(3-hydroxytetradecanoyl)-D-glucosamine. UDP-3-O-(3-hydroxytetradecanoyl)-N-acetylglucosamine + H2O <=> UDP-3-O-(3-hydroxytetradecanoyl)-D-glucosamine + Acetate (R04587, EC 3.5.1.108). Catalysed by UDP-3-O-[3-hydroxymyristoyl] N-acetylglucosamine deacetylase: lpxC (DTO96_100282).
3) UDP-3-O-(3-hydroxytetradecanoyl)-D-glucosamine => UDP-2,3-bis(3-hydroxytetradecanoyl)glucosamine. UDP-3-O-(3-hydroxytetradecanoyl)-D-glucosamine + (3R)-3-Hydroxytetradecanoyl-[acyl-carrier protein] <=> UDP-2,3-bis(3-hydroxytetradecanoyl)glucosamine + Acyl-carrier protein (R04550, EC 2.3.1.191). Catalysed by UDP-3-O-[3-hydroxymyristoyl] glucosamine N-acyltransferase: lpxD (DTO96_102015).
4) UDP-2,3-bis(3-hydroxytetradecanoyl)glucosamine => Lipid X. UDP-2,3-bis(3-hydroxytetradecanoyl)glucosamine + H2O <=> UMP + Lipid X (R04549, EC 3.6.1.54). Catalysed by UDP-2,3-diacylglucosamine hydrolase: lpxH_2 (DTO96_101429).
5) UDP-2,3-bis(3-hydroxytetradecanoyl)glucosamine + Lipid X => Lipid A disaccharide. UDP-2,3-bis(3-hydroxytetradecanoyl)glucosamine + Lipid X <=> UDP + Lipid A disaccharide (R04606, EC 2.4.1.182). Catalysed by lipid-A-disaccharide synthase: lpxB (DTO96_102012).
6) Lipid A disaccharide => 2,3,2'3'-Tetrakis(3-hydroxytetradecanoyl)-D-glucosaminyl-1,6-beta-D-glucosamine 1,4'-bisphosphate. ATP + Lipid A disaccharide <=> ADP + 2,3,2'3'-Tetrakis(3-hydroxytetradecanoyl)-D-glucosaminyl-1,6-beta-D-glucosamine 1,4'-bisphosphate (R04657, EC 2.7.1.130). Catalysed by tetraacyldisaccharide 4'-kinase: lpxK (DTO96_102346).
7) 2,3,2'3'-Tetrakis(3-hydroxytetradecanoyl)-D-glucosaminyl-1,6-beta-D-glucosamine 1,4'-bisphosphate => 3-Deoxy-D-manno-octulosonyl-lipid IV(A). 2,3,2'3'-Tetrakis(3-hydroxytetradecanoyl)-D-glucosaminyl-1,6-beta-D-glucosamine 1,4'-bisphosphate + CMP-3-deoxy-D-manno-octulosonate <=> 3-Deoxy-D-manno-octulosonyl-lipid IV(A) + CMP (R04658, EC 2.4.99.12). Catalysed by 3-deoxy-D-manno-octulosonic-acid transferase: waaA (DTO96_100524).
8) 3-Deoxy-D-manno-octulosonyl-lipid IV(A) => KDO2-lipid IVA. 3-Deoxy-D-manno-octulosonyl-lipid IV(A) + CMP-3-deoxy-D-manno-octulosonate <=> KDO2-lipid IVA + CMP (R05074, EC 2.4.99.13). Catalysed by 3-deoxy-D-manno-octulosonic-acid transferase: waaA.
9) KDO2-lipid IVA => Lauroyl-KDO2-lipid IV(A). Dodecanoyl-[acyl-carrier protein] + KDO2-lipid IVA <=> Lauroyl-KDO2-lipid IV(A) + Acyl-carrier protein (R05146, EC 2.3.1.241). Catalysed by Kdo2-lipid IVA lauroyltransferase/acyltransferase: lpxL_1 (DTO96_102000), lpxL_2 (DTO96_102001).
10) Lauroyl-KDO2-lipid IV(A) => KDO2-lipid A. Reaction R05075. No gene is listed for this step.

Further reactions
- 1-Dephospho-KDO2-lipid A => 1-PEtN-KDO2-lipid A. Phosphatidylethanolamine + 1-Dephospho-KDO2-lipid A <=> Diacylglycerol + 1-PEtN-KDO2-lipid A (R12202, EC 2.7.8.43). Catalysed by lipid A ethanolaminephosphotransferase: mcr1 (DTO96_101154).
- KDO2-lipid A => KDO2-lipid A 1-(2-aminoethyl diphosphate). Phosphatidylethanolamine + KDO2-lipid A <=> Diacylglycerol + KDO2-lipid A 1-(2-aminoethyl diphosphate) (R11555, EC 2.7.8.43). Catalysed by lipid A ethanolaminephosphotransferase: mcr1.
- KDO2-lipid A 1-(2-aminoethyl diphosphate) => KDO2-lipid A 1,4'-bis(2-aminoethyl diphosphate). Phosphatidylethanolamine + KDO2-lipid A 1-(2-aminoethyl diphosphate) <=> Diacylglycerol + KDO2-lipid A 1,4'-bis(2-aminoethyl diphosphate) (R11557, EC 2.7.8.43). Catalysed by lipid A ethanolaminephosphotransferase: mcr1.
- Octadecanoyl-[acyl-carrier protein] + H. pylori KDO2-lipid IVA <=> Stearoyl-KDO2-lipid IVA + Acyl-carrier protein (R12193, EC 2.3.1.-). Catalysed by Kdo2-lipid IVA lauroyltransferase/acyltransferase: lpxL_1, lpxL_2.
- 3-Deoxy-D-manno-octulosonyl-lipid IV(A) + CMP-3-deoxy-D-manno-octulosonate <=> Di[3-deoxy-D-manno-octulosonyl]-lipid IV(A) + CMP (R06285, EC 2.4.99.13). Catalysed by 3-deoxy-D-manno-octulosonic-acid transferase: waaA.

Other genes on the map
- rfaC (DTO96_100523): Lipopolysaccharide heptosyltransferase 1 [K02841; EC 2.4.99.23]
- DTO96_102216: hypothetical protein [K02843; EC 2.4.99.24]

Compounds on the reference map, across all species
UDP-N-acetyl-alpha-D-glucosamine; D-Ribulose 5-phosphate; Acyl-carrier protein; D-Arabinose 5-phosphate; 3-Deoxy-D-manno-octulosonate; Octadecanoyl-[acyl-carrier protein]; CMP-3-deoxy-D-manno-octulosonate; 3-Deoxy-D-manno-octulosonate 8-phosphate; UDP-2,3-bis(3-hydroxytetradecanoyl)glucosamine; UDP-3-O-(3-hydroxytetradecanoyl)-N-acetylglucosamine; Lipid X; 2,3,2'3'-Tetrakis(3-hydroxytetradecanoyl)-D-glucosaminyl-1,6-beta-D-glucosamine 1,4'-bisphosphate; Lipid A disaccharide; Dodecanoyl-[acyl-carrier protein]; Sedoheptulose 7-phosphate; Tetradecanoyl-[acp]; UDP-3-O-(3-hydroxytetradecanoyl)-D-glucosamine; 3-Deoxy-D-manno-octulosonyl-lipid IV(A); KDO2-lipid IVA; KDO2-lipid A; Lauroyl-KDO2-lipid IV(A); ADP-D-glycero-beta-D-manno-heptose; ADP-L-glycero-beta-D-manno-heptose; D-glycero-beta-D-manno-Heptose 7-phosphate; D-glycero-beta-D-manno-Heptose 1-phosphate; D-glycero-beta-D-manno-Heptose 1,7-bisphosphate; 4-O-Phospho-alpha-Kdo-(2->6)-lipid IVA; D-glycero-alpha-D-manno-Heptose 7-phosphate; D-glycero-alpha-D-manno-Heptose 1,7-bisphosphate; D-glycero-alpha-D-manno-Heptose 1-phosphate; GDP-D-glycero-alpha-D-manno-heptose; Lipid IIA; alpha-Kdo-(2->4)-alpha-Kdo-(2->6)-[4-P-L-Ara4N]-lipid A; (9Z)-Hexadec-9-enoyl-KDO2-lipid IV(A); KDO2-lipid A 1-diphosphate; PEtN-KDO2-lipid A; KDO2-lipid A 1-(2-aminoethyl diphosphate); KDO2-lipid A 1,4'-bis(2-aminoethyl diphosphate); Lipid IVB; Deacyl-lipid IVB; Deacyl-lipid IVA; H. pylori KDO2-lipid A; Palmitoleoyl-myristoyl-KDO2-lipid A; 3'-O-Deacylated KDO2-lipid A; C16-KDO2-lipid A; 1-Dephospho-KDO2-lipid A; 1-PEtN-KDO2-lipid A; 1-PEtN-KDO-lipid A; 4'-Dephosphorylated 1-PEtN-KDO-lipid A; H. pylori KDO-lipid A; Stearoyl-KDO2-lipid IVA; Lipid IIB; (S)-2-Hydroxymyristate-modified lipid A; H. pylori KDO2-lipid IVA

Related pathways
- Pentose phosphate pathway; Amino sugar and nucleotide sugar metabolism
